Organism: Marinoscillum furvescens DSM 4134. Proteins placed by automatic annotation (unreviewed entries).

Sub-pathway: adenosylcobalamin from cob(II)yrinate a,c-diamide
Step 2 of 7: corrinoid adenosyltransferase (EC 2.5.1.17). Genes: C7460_10778 (A0A3D9L3D0)
  2 cob(II)yrinate a,c diamide + reduced [electron-transfer flavoprotein] + 2 ATP = 2 adenosylcob(III)yrinate a,c-diamide + 2 triphosphate + oxidized [electron-transfer flavoprotein] + 3 H(+) [RHEA:11528]
  2 cob(II)alamin + reduced [electron-transfer flavoprotein] + 2 ATP = 2 adenosylcob(III)alamin + 2 triphosphate + oxidized [electron-transfer flavoprotein] + 3 H(+) [RHEA:28671]

Pathway: adenosylcobalamin biosynthesis (cofactor biosynthesis) in Marinoscillum furvescens DSM 4134.
